Organism: Setaria viridis
Source: MapMan bin assignment (PLAZA 5.0)

Cytosolic pyrophosphatase (6):
LOC117858560 LOC117850782 LOC117838223 LOC117848484 LOC117834754 LOC117849751

Plastidial pyrophosphatase (1):
- LOC117839486 (soluble inorganic pyrophosphatase 6, chloroplastic)

Proton-translocating pyrophosphatase (6):
LOC117845055, LOC117847910, LOC117852914, LOC117852966, LOC117855316, LOC117865337

MapMan bin: Multi-process regulation > pyrophosphate homeostasis
Identifier: 27.6
Parent bin: Multi-process regulation
Child terms with annotated genes: Multi-process regulation > pyrophosphate homeostasis > cytosolic pyrophosphatase (6); Multi-process regulation > pyrophosphate homeostasis > plastidial pyrophosphatase (1); Multi-process regulation > pyrophosphate homeostasis > proton-translocating pyrophosphatase (VHP1) (6)
